Pathway: Base excision repair - Escherichia coli BL21(DE3)
KEGG pathway ebl03410
Organism: Escherichia coli BL21(DE3) (Prokaryotes > Bacteria > Enterobacteria > Escherichia)
The steps and any description are KEGG's general ones. This genome's genes are matched to them by orthology.
Class: Genetic Information Processing > Replication and repair

Base excision repair (BER) is the predominant DNA damage repair pathway for the processing of small base lesions, derived from oxidation and alkylation damages. BER is normally defined as DNA repair initiated by lesion-specific DNA glycosylases and completed by either of the two sub-pathways: short-patch BER where only one nucleotide is replaced and long-patch BER where 2-13 nucleotides are replaced. Each sub-pathway of BER relies on the formation of protein complexes that assemble at the site of the DNA lesion and facilitate repair in a coordinated fashion. This process of complex formation appears to provide an increase in specificity and efficiency to the BER pathway, thereby facilitating the maintenance of genome integrity by preventing the accumulation of highly toxic repair intermediates.

## Genes
xthA (ECD_01718): exonuclease III [K01142; EC 3.1.11.2]
nfo (ECD_02088): endonuclease IV with intrinsic 3'-5' exonuclease activity [K01151; EC 3.1.21.2]
tag (ECD_03399): 3-methyl-adenine DNA glycosylase I, constitutive [K01246; EC 3.2.2.20]
alkA (ECD_01974): 3-methyl-adenine DNA glycosylase II [K01247; EC 3.2.2.21]
ligA (ECD_02311): DNA ligase, NAD(+)-dependent [K01972; EC 6.5.1.2]
ligB (ECD_03504): DNA ligase, NAD(+)-dependent [K01972; EC 6.5.1.2]
polA (ECD_03749): 5' to 3' DNA polymerase and 3' to 5'/5' to 3' exonuclease [K02335; EC 2.7.7.7]
mutY (ECD_02791): adenine DNA glycosylase [K03575; EC 3.2.2.31]
ung (ECD_02474): uracil-DNA-glycosylase [K03648; EC 3.2.2.27]
mug (ECD_02938): G/U mismatch-specific DNA glycosylase; xanthine DNA glycosylase [K03649; EC 3.2.2.28]
nei (ECD_00674): endonuclease VIII and 5-formyluracil/5-hydroxymethyluracil DNA glycosylase [K05522; EC 3.2.2.-, 4.2.99.18]
recJ (ECD_02724): single-stranded-DNA-specific exonuclease [K07462; EC 3.1.-.-]
mutM (ECD_03492): formamidopyrimidine/5-formyluracil/5-hydroxymethyluracil DNA glycosylase [K10563; EC 3.2.2.23, 4.2.99.18]
nth (ECD_01603): DNA glycosylase and apyrimidinic (AP) lyase (endonuclease III) [K10773; EC 3.2.2.-, 4.2.99.18]
